Porphyrin and chlorophyll metabolism in Drosophila grimshawi
Subsystem of Path2Models BMID000000141261, a genome-scale metabolic model of Drosophila grimshawi. It holds 19 reactions and 37 genes.
The model assigns no subsystems; reactions are grouped by the KEGG pathway of their KEGG reaction, so a group may be only a fragment of its pathway. Arrows are two-way because the pipeline did not curate directions.

reaction | equation | compartment | EC | gene rule | PMID
succinyl-CoA:glycine C-succinyltransferase (decarboxylating) | H(+) + glycine + succinyl-CoA(5-) <-> CoA + CO(2) + 5-aminolevulinate | intracellular | 2.3.1.37 | Alas [Dgri_GH20180] | -
5-aminolevulinate hydro-lyase (adding 5-aminolevulinate and cyclizing; porphobilinogen-forming) | H(+) + 2 H2O + porphobilinogen(1-) <-> 2 5-aminolevulinate | intracellular | 4.2.1.24 | LOC6557436 [Dgri_GH16077] | -
Coproporphyrinogen:oxygen oxidoreductase(decarboxylating) | 2 H(+) + dioxygen + coproporphyrinogen III(4-) <-> 2 CO(2) + 2 H2O + protoporphyrinogen(2-) | intracellular | 1.3.3.3 | Coprox [Dgri_GH13345] | -
Uroporphyrinogen-III carboxy-lyase | 4 H(+) + uroporphyrinogen III(8-) <-> 4 CO(2) + coproporphyrinogen III(4-) | intracellular | 4.1.1.37 | Urod [Dgri_GH22930] | -
Uroporphyrinogen I carboxy-lyase | 4 H(+) + uroporphyrinogen I <-> 4 CO(2) + coproporphyrinogen I | intracellular | 4.1.1.37 | Urod [Dgri_GH22930] | -
coproporphyrinogen-III:S-adenosyl-L-methionine oxidoreductase(decarboxylating) | 2 CO(2) + 2 5'-deoxyadenosine + protoporphyrinogen(2-) + 2 L-methionine zwitterion <-> 2 S-adenosyl-L-methionine + coproporphyrinogen III(4-) | intracellular | 1.3.99.22 | Coprox [Dgri_GH13345] | -
protoporphyrinogen-IX:oxygen oxidoreductase | 3 hydrogen peroxide + Protoporphyrin <-> protoporphyrinogen(2-) + 3 dioxygen | intracellular | 1.3.3.4 | Ppox [Dgri_GH19131] | -
Fe(II):oxygen oxidoreductase | 4 H(+) + 4 Fe(2+) + dioxygen <-> 4 Fe(3+) + 2 H2O | intracellular | 1.16.3.1 | Fer1HCH [Dgri_GH18415] or Fer3HCH [Dgri_GH24547] | -
Hemoglobin:oxygen oxidoreductase (alpha-methylene-oxydizing, hydroxylating) | Fe(3+) + 3 H2O + carbon monoxide(1+) + biliverdin(2-) + FAD + globin <-> FADH2 + 3 dioxygen + hemoglobin | intracellular | 1.14.99.3 | Ho [Dgri_GH18266] | -
protoporphyrinogen IX:menaquinone oxidoreductase | Protoporphyrin + 3 Menaquinol <-> protoporphyrinogen(2-) + 3 Menaquinone | intracellular | 1.3.5.3 | Ppox [Dgri_GH19131] | -
UDPglucuronate beta-D-glucuronosyltransferase(acceptor-unspecific) | bilirubin(2-) + 2 UDP-alpha-D-glucuronate(3-) <-> bis(beta-glucosyluronate)bilirubin + 2 UDP | intracellular | 2.4.1.17 | Ugt307A1 [Dgri_GH10101] or LOC6561445 [Dgri_GH10546] or Ugt37B1 [Dgri_GH10731] or Ugt301D1 [Dgri_GH11213] or Ugt37C2 [Dgri_GH11566] or Ugt37E1 [Dgri_GH11567] or Ugt37D1 [Dgri_GH11568] or Ugt316A1 [Dgri_GH16953] or Ugt35C1 [Dgri_GH18172] or Ugt303A1 [Dgri_GH18173] or Ugt49B2 [Dgri_GH18740] or Ugt304A1 [Dgri_GH19421] or Ugt35A1 [Dgri_GH19422] or LOC6564336 [Dgri_GH19423] or Ugt49C1 [Dgri_GH20035] or LOC6559522 [Dgri_GH20036] or LOC6559521 [Dgri_GH20037] or Ugt317A1 [Dgri_GH20333] or Dgri_GH20997 | -
Bilirubin beta-diglucuronide glucuronosohydrolase | bis(beta-glucosyluronate)bilirubin + 2 H2O + 3 AH2 <-> 2 D-glucopyranuronate + 3 an oxidized electron acceptor + D-Urobilinogen | intracellular | 1.-.-.-, 3.2.1.31 | LOC6569023 [Dgri_GH22627] or LOC6569022 [Dgri_GH22628] | -
Cytochrome c apocytochrome-c-lyase | holocytochrome c <-> heme b + Apocytochrome c | intracellular | 4.4.1.17 | Cchl [Dgri_GH19837] | -
protoheme IX farnesyltransferase | H2O + heme b + Farnesyl diphosphate <-> diphosphate(3-) + ferroheme o | intracellular | 2.5.1.- | Cox10 [Dgri_GH13369] | -
R07412 | ferroheme o <-> heme a | intracellular | - | LOC6559343 [Dgri_GH21698] | -
L-glutamate:tRNA(Glu) ligase (AMP-forming) | ATP + L-glutamate + tRNA(Glu) <-> diphosphate(3-) + AMP + L-glutamyl-tRNA(Glu) | intracellular | 6.1.1.17, 6.1.1.24 | GluRS-m [Dgri_GH15589] or GluProRS [Dgri_GH23578] | -
protoheme ferro-lyase (protoporphyrin-forming) | 2 H(+) + heme b <-> Fe(2+) + Protoporphyrin | intracellular | 4.99.1.1 | FeCH [Dgri_GH17474] | -
Hydroxymethylbilane hydro-lyase(cyclizing) | H2O + uroporphyrinogen III(8-) <-> preuroporphyrinogen(8-) | intracellular | 4.2.1.75 | Uros1 [Dgri_GH12072] | -
porphobilinogen:(4-[2-carboxyethyl]-3-[carboxymethyl]pyrrol-2-yl)methyltransferase (hydrolysing) | H2O + 4 porphobilinogen(1-) <-> 4 NH4(+) + preuroporphyrinogen(8-) | intracellular | 2.5.1.61, 4.2.1.24, 4.3.1.8 | l(3)02640 [Dgri_GH15218] | -